# Protein biosynthesis > organelle machinery > plastidial ribosome biogenesis > large ribosomal subunit proteome > component bL17c

Organism: Chenopodium quinoa
Source: MapMan bin assignment (MapMan store resource 546)

Genes assigned to this bin (2):
- aur62008494-ra
- aur62021595-ra

Identifier: 17.6.2.2.15
Parent bin: Protein biosynthesis > organelle machinery > plastidial ribosome biogenesis > large ribosomal subunit proteome
